Protein lipoylation via endogenous pathway in Indolivaga alginatilytica

Class: Protein modification. Proteins placed by automatic annotation (unreviewed entries).

Sub-pathway: protein N(6)-(lipoyl)lysine from octanoyl-[acyl-carrier-protein]
Step 1 of 2: lipoyl(octanoyl) transferase (EC 2.3.1.181). Genes: lipB (CLV62_1286, A0A2V3PLZ2)
  octanoyl-[ACP] + L-lysyl-[protein] = N(6)-octanoyl-L-lysyl-[protein] + holo-[ACP] + H(+) [RHEA:17665]
Step 2 of 2: lipoyl synthase (EC 2.8.1.8). Genes: lipA (CLV62_1285, A0A2V3PJH2)
  [[Fe-S] cluster scaffold protein carrying a second [4Fe-4S](2+) cluster] + N(6)-octanoyl-L-lysyl-[protein] + 2 oxidized [2Fe-2S]-[ferredoxin] + 2 S-adenosyl-L-methionine + 4 H(+) = [[Fe-S] cluster scaffold protein] + N(6)-[(R)-dihydrolipoyl]-L-lysyl-[protein] + 4 Fe(3+) + 2 hydrogen sulfide + 2 5'-deoxyadenosine + 2 L-methionine + 2 reduced [2Fe-2S]-[ferredoxin] [RHEA:16585]
